Phosphonate and phosphinate metabolism - Pantoea dispersa
KEGG pathway pdip00440
Organism: Pantoea dispersa (Prokaryotes > Bacteria > Enterobacteria > Pantoea)
Genes are placed on KEGG's reference pathway by orthology. The organism may not use every step.
Only part of this genome's gene assignments is listed here.
Class: Metabolism > Metabolism of other amino acids

Reactions:
* Methylphosphonate => alpha-D-Ribose 1-methylphosphonate 5-triphosphate. ATP + Methylphosphonate <=> alpha-D-Ribose 1-methylphosphonate 5-triphosphate + Adenine (R10185, EC 2.7.8.37). Catalysed by alpha-D-ribose 1-methylphosphonate 5-triphosphate synthase subunit PhnL: phnL (KFZ74_07890); alpha-D-ribose 1-methylphosphonate 5-triphosphate synthase subunit PhnH: phnH (KFZ74_07870); alpha-D-ribose 1-methylphosphonate 5-triphosphate synthase subunit PhnG: phnG (KFZ74_07865).
* alpha-D-Ribose 1-methylphosphonate 5-triphosphate => alpha-D-Ribose 1-methylphosphonate 5-phosphate. alpha-D-Ribose 1-methylphosphonate 5-triphosphate + H2O <=> alpha-D-Ribose 1-methylphosphonate 5-phosphate + Diphosphate (R10186, EC 3.6.1.63). Catalysed by alpha-D-ribose 1-methylphosphonate 5-triphosphate diphosphatase: phnM (KFZ74_07895).
* alpha-D-Ribose 1,2-cyclic phosphate 5-phosphate => D-Ribose 1,5-bisphosphate. alpha-D-Ribose 1,2-cyclic phosphate 5-phosphate + H2O <=> D-Ribose 1,5-bisphosphate (R10205, EC 3.1.4.55). Catalysed by phosphoribosyl 1,2-cyclic phosphate phosphodiesterase: phnP (KFZ74_07905).
